Organism: Paenibacillus algorifonticola. Proteins placed by automatic annotation (unreviewed entries).

Sub-pathway: spermidine from putrescine
Step 1 of 1: spermidine synthase (EC 2.5.1.16). Genes: speE (SAMN04487969_12042, A0A1I2H6J3)
  S-adenosyl 3-(methylsulfanyl)propylamine + putrescine = S-methyl-5'-thioadenosine + spermidine + H(+) [RHEA:12721]

Pathway: spermidine biosynthesis (amine and polyamine biosynthesis) in Paenibacillus algorifonticola.
